Organism: Arabidopsis thaliana
Source: MapMan bin assignment (MapMan store resource 532)

Genes assigned to this bin (15):
- AT1G74010 (Calcium-dependent phosphotriesterase superfamily protein)
- AT3G51440 (Calcium-dependent phosphotriesterase superfamily protein)
- AT3G51450 (Calcium-dependent phosphotriesterase superfamily protein)
- AT3G57010 (Calcium-dependent phosphotriesterase superfamily protein)
- AT3G57020 (Calcium-dependent phosphotriesterase superfamily protein)
- AT3G57030 (Calcium-dependent phosphotriesterase superfamily protein)
- AT5G22020 (Calcium-dependent phosphotriesterase superfamily protein)
- LAP3 (Calcium-dependent phosphotriesterase superfamily protein)
- SS2
- SS3
- SSL1 (strictosidine synthase-like 1)
- SSL2 (strictosidine synthase-like 2)
- SSL3 (strictosidine synthase-like 3)
- SSL4 (strictosidine synthase-like 4)
- YLS2 (Calcium-dependent phosphotriesterase superfamily protein)

MapMan bin: Enzyme classification > EC_4 lyases > EC_4.3 carbon-nitrogen lyase
Identifier: 50.4.3
Parent bin: Enzyme classification > EC_4 lyases
